# Protein homeostasis > ubiquitin-proteasome system > ubiquitin-fold protein conjugation > Cullin-based ubiquitylation complexes > CUL3-BTB E3 ubiquitin ligase complexes > BTB/POZ substrate adaptor activities

Organism: Glycine max
Source: MapMan bin assignment (MapMan store resource 533)

Protein homeostasis > ubiquitin-proteasome system > ubiquitin-fold protein conjugation > Cullin-based ubiquitylation complexes > CUL3-BTB E3 ubiquitin ligase complexes > BTB/POZ substrate adaptor activities > substate adaptor (NPH3) (5):
- LOC100790848 (root phototropism protein 3)
- LOC100808280 (root phototropism protein 3)
- LOC100810791 (root phototropism protein 3)
- LOC100815459 (root phototropism protein 3)
- LOC100820028 (root phototropism protein 3)

Protein homeostasis > ubiquitin-proteasome system > ubiquitin-fold protein conjugation > Cullin-based ubiquitylation complexes > CUL3-BTB E3 ubiquitin ligase complexes > BTB/POZ substrate adaptor activities > substrate adaptor (DOT3) (2):
LOC100799524, LOC100809104

Protein homeostasis > ubiquitin-proteasome system > ubiquitin-fold protein conjugation > Cullin-based ubiquitylation complexes > CUL3-BTB E3 ubiquitin ligase complexes > BTB/POZ substrate adaptor activities > substrate adaptor (SETH6) (4):
- LOC100776688 (BTB/POZ domain-containing protein At1g03010)
- LOC100807676 (BTB/POZ domain-containing protein At1g03010)
- LOC100814622 (BTB/POZ domain-containing protein At1g03010)
- LOC100804503 (BTB/POZ domain-containing protein At1g03010)

Protein homeostasis > ubiquitin-proteasome system > ubiquitin-fold protein conjugation > Cullin-based ubiquitylation complexes > CUL3-BTB E3 ubiquitin ligase complexes > BTB/POZ substrate adaptor activities > substate adaptor (LRB) (5):
LOC100776595, LOC100780975, LOC100781329, LOC100817612, LOC100818740

Protein homeostasis > ubiquitin-proteasome system > ubiquitin-fold protein conjugation > Cullin-based ubiquitylation complexes > CUL3-BTB E3 ubiquitin ligase complexes > BTB/POZ substrate adaptor activities > substate adaptor (FBL) (1):
- LOC100791594 (BTB/POZ domain-containing protein FBL11)

Protein homeostasis > ubiquitin-proteasome system > ubiquitin-fold protein conjugation > Cullin-based ubiquitylation complexes > CUL3-BTB E3 ubiquitin ligase complexes > BTB/POZ substrate adaptor activities > substate adaptor (BT) (5):
- LOC100785655 (BTB/POZ and TAZ domain-containing protein 1)
- LOC100807120 (BTB/POZ and TAZ domain-containing protein 1)
- LOC100807461 (BTB/POZ and TAZ domain-containing protein 4)
- LOC100813611 (BTB/POZ and TAZ domain-containing protein 1)
- LOC102665230 (BTB/POZ and TAZ domain-containing protein 1)

Protein homeostasis > ubiquitin-proteasome system > ubiquitin-fold protein conjugation > Cullin-based ubiquitylation complexes > CUL3-BTB E3 ubiquitin ligase complexes > BTB/POZ substrate adaptor activities > substate adaptor (BPH1) (4):
LOC100785736 LOC100794458 LOC100795481 LOC100808259

Protein homeostasis > ubiquitin-proteasome system > ubiquitin-fold protein conjugation > Cullin-based ubiquitylation complexes > CUL3-BTB E3 ubiquitin ligase complexes > BTB/POZ substrate adaptor activities > substrate adaptor (BPM) (16):
LOC100778300, LOC100786636, LOC100793213, LOC100800259, LOC100790974, LOC100775905, LOC100797106, LOC100792660, LOC100811065, LOC100793753, LOC100809683, LOC102668882, LOC100806769, LOC100799666, LOC100795857, LOC100818306

Protein homeostasis > ubiquitin-proteasome system > ubiquitin-fold protein conjugation > Cullin-based ubiquitylation complexes > CUL3-BTB E3 ubiquitin ligase complexes > BTB/POZ substrate adaptor activities > substrate adaptor (AHT) (9):
- LOC100775687 (BTB/POZ domain-containing protein At1g21780)
- LOC100777561 (BTB/POZ domain-containing protein At3g56230)
- LOC100777871 (BTB/POZ domain-containing protein At1g55760)
- LOC100786905 (BTB/POZ domain-containing protein At1g21780)
- LOC100787262 (BTB/POZ domain-containing protein At1g21780)
- LOC100790186 (BTB/POZ domain-containing protein At1g55760)
- LOC100794118 (BTB/POZ domain-containing protein At4g08455)
- LOC100794443 (BTB/POZ domain-containing protein)
- LOC100814664 (BTB/POZ domain-containing protein At3g56230)

Protein homeostasis > ubiquitin-proteasome system > ubiquitin-fold protein conjugation > Cullin-based ubiquitylation complexes > CUL3-BTB E3 ubiquitin ligase complexes > BTB/POZ substrate adaptor activities > substrate adaptor (NPY) (10):
- LOC100775860 (BTB/POZ domain-containing protein NPY4)
- LOC100784205 (BTB/POZ domain-containing protein NPY1)
- LOC100790291 (BTB/POZ domain-containing protein NPY1)
- LOC100807318 (BTB/POZ domain-containing protein NPY2)
- LOC100809437 (BTB/POZ domain-containing protein NPY1)
- LOC100812575 (BTB/POZ domain-containing protein NPY1)
- LOC100816199 (BTB/POZ domain-containing protein NPY4)
- LOC100816722 (BTB/POZ domain-containing protein NPY4)
- LOC100818944 (BTB/POZ domain-containing protein NPY2)
- LOC102666919 (BTB/POZ domain-containing protein NPY4)

Protein homeostasis > ubiquitin-proteasome system > ubiquitin-fold protein conjugation > Cullin-based ubiquitylation complexes > CUL3-BTB E3 ubiquitin ligase complexes > BTB/POZ substrate adaptor activities > substrate adaptor (NCL/NCH) (4):
- LOC100819154 (BTB/POZ domain-containing protein SR1IP1)
- LOC100800247 (BTB/POZ domain-containing protein SR1IP1)
- LOC100814596 (BTB/POZ domain-containing protein SR1IP1)
- LOC100811047 (BTB/POZ domain-containing protein SR1IP1)

Identifier: 19.2.2.8.2.2
Parent bin: Protein homeostasis > ubiquitin-proteasome system > ubiquitin-fold protein conjugation > Cullin-based ubiquitylation complexes > CUL3-BTB E3 ubiquitin ligase complexes
Child terms with annotated genes: Protein homeostasis > ubiquitin-proteasome system > ubiquitin-fold protein conjugation > Cullin-based ubiquitylation complexes > CUL3-BTB E3 ubiquitin ligase complexes > BTB/POZ substrate adaptor activities > substate adaptor (NPH3) (5); Protein homeostasis > ubiquitin-proteasome system > ubiquitin-fold protein conjugation > Cullin-based ubiquitylation complexes > CUL3-BTB E3 ubiquitin ligase complexes > BTB/POZ substrate adaptor activities > substrate adaptor (DOT3) (2); Protein homeostasis > ubiquitin-proteasome system > ubiquitin-fold protein conjugation > Cullin-based ubiquitylation complexes > CUL3-BTB E3 ubiquitin ligase complexes > BTB/POZ substrate adaptor activities > substrate adaptor (SETH6) (4); Protein homeostasis > ubiquitin-proteasome system > ubiquitin-fold protein conjugation > Cullin-based ubiquitylation complexes > CUL3-BTB E3 ubiquitin ligase complexes > BTB/POZ substrate adaptor activities > substate adaptor (LRB) (5); Protein homeostasis > ubiquitin-proteasome system > ubiquitin-fold protein conjugation > Cullin-based ubiquitylation complexes > CUL3-BTB E3 ubiquitin ligase complexes > BTB/POZ substrate adaptor activities > substate adaptor (FBL) (1); Protein homeostasis > ubiquitin-proteasome system > ubiquitin-fold protein conjugation > Cullin-based ubiquitylation complexes > CUL3-BTB E3 ubiquitin ligase complexes > BTB/POZ substrate adaptor activities > substate adaptor (BT) (5); Protein homeostasis > ubiquitin-proteasome system > ubiquitin-fold protein conjugation > Cullin-based ubiquitylation complexes > CUL3-BTB E3 ubiquitin ligase complexes > BTB/POZ substrate adaptor activities > substate adaptor (BPH1) (4); Protein homeostasis > ubiquitin-proteasome system > ubiquitin-fold protein conjugation > Cullin-based ubiquitylation complexes > CUL3-BTB E3 ubiquitin ligase complexes > BTB/POZ substrate adaptor activities > substrate adaptor (BPM) (16); Protein homeostasis > ubiquitin-proteasome system > ubiquitin-fold protein conjugation > Cullin-based ubiquitylation complexes > CUL3-BTB E3 ubiquitin ligase complexes > BTB/POZ substrate adaptor activities > substrate adaptor (AHT) (9); Protein homeostasis > ubiquitin-proteasome system > ubiquitin-fold protein conjugation > Cullin-based ubiquitylation complexes > CUL3-BTB E3 ubiquitin ligase complexes > BTB/POZ substrate adaptor activities > substrate adaptor (NPY) (10); Protein homeostasis > ubiquitin-proteasome system > ubiquitin-fold protein conjugation > Cullin-based ubiquitylation complexes > CUL3-BTB E3 ubiquitin ligase complexes > BTB/POZ substrate adaptor activities > substrate adaptor (NCL/NCH) (4)
